Oxidative phosphorylation in Psychrobacillus insolitus

Class: Energy metabolism. Proteins placed by automatic annotation (unreviewed entries).

Member. Genes: C7437_10265 (A0A2W7MHK8)
  2 a quinol + O2 = 2 a quinone + 2 H2O [RHEA:55376]
